# Tyrosine metabolism - Tardibacter chloracetimidivorans
KEGG pathway sphj00350
Organism: Tardibacter chloracetimidivorans (Prokaryotes > Bacteria > Alphaproteobacteria > Tardibacter)
Projected from a reference pathway through KEGG orthologs, so not all of it need apply to this organism.
Class: Metabolism > Amino acid metabolism

[Reactions]
L-Tyrosine <=> 3-(4-Hydroxyphenyl)pyruvate. L-Tyrosine + 2-Oxoglutarate <=> 3-(4-Hydroxyphenyl)pyruvate + L-Glutamate (R00734, EC 2.6.1.1, 2.6.1.9). Catalysed by aspartate aminotransferase: BSL82_08090; histidinol-phosphate aminotransferase: BSL82_15035.
4-Fumarylacetoacetate => Acetoacetate + Fumarate. Acetoacetate + Fumarate <=> 4-Fumarylacetoacetate + H2O (R01364, EC 3.7.1.2). Catalysed by fumarylacetoacetase: BSL82_10640, BSL82_10800.
3,4-Dihydroxyphenylacetaldehyde => 3,4-Dihydroxyphenylacetate. 3,4-Dihydroxyphenylacetaldehyde + NAD+ + H2O <=> 3,4-Dihydroxyphenylacetate + NADH + H+ (R03300, EC 1.2.1.39). Catalysed by phenylacetaldehyde dehydrogenase: BSL82_04275, BSL82_11050.
4-Hydroxyphenylacetaldehyde <=> 4-Hydroxyphenylacetate. 4-Hydroxyphenylacetaldehyde + NAD+ + H2O <=> 4-Hydroxyphenylacetate + NADH + H+ (R02695, EC 1.2.1.39). Catalysed by phenylacetaldehyde dehydrogenase: BSL82_04275, BSL82_11050.
4-Hydroxyphenylacetaldehyde => 4-Hydroxyphenylethanol. 4-Hydroxyphenylethanol + NAD+ <=> 4-Hydroxyphenylacetaldehyde + NADH + H+ (R04304, EC 1.1.1.90). Catalysed by aryl-alcohol dehydrogenase: BSL82_11165.
2-Hydroxyhepta-2,4-dienedioate => 2,4-Dihydroxyhept-2-enedioate. 2-Hydroxyhepta-2,4-dienedioate + H2O <=> 2,4-Dihydroxyhept-2-enedioate (R06897, EC 4.2.1.-). Catalysed by 2-oxo-hept-3-ene-1,7-dioate hydratase: BSL82_13925.
2,4-Dihydroxyhept-2-enedioate => Succinate semialdehyde. Succinate semialdehyde + Pyruvate <=> 2,4-Dihydroxyhept-2-enedioate (R01647, EC 4.1.2.52). Catalysed by 4-hydroxy-2-oxoheptanedioate aldolase: BSL82_13920.
Succinate semialdehyde => Succinate. Succinate semialdehyde + NAD+ + H2O <=> Succinate + NADH + H+ (R00713, EC 1.2.1.16). Catalysed by succinate-semialdehyde dehydrogenase / glutarate-semialdehyde dehydrogenase: gabD (BSL82_08285).
Succinate semialdehyde => Succinate. Succinate semialdehyde + NADP+ + H2O <=> Succinate + NADPH + H+ (R00714, EC 1.2.1.16, 1.2.1.79). Catalysed by succinate-semialdehyde dehydrogenase / glutarate-semialdehyde dehydrogenase: gabD.
2-Oxohept-3-enedioate => 2,4-Dihydroxyhept-2-enedioate. 2-Oxohept-3-enedioate + H2O <=> 2,4-Dihydroxyhept-2-enedioate (R04132, EC 4.2.1.-). Catalysed by 2-oxo-hept-3-ene-1,7-dioate hydratase: BSL82_13925.
3,4-Dihydroxyphenylethyleneglycol <=> 3,4-Dihydroxymandelaldehyde. 3,4-Dihydroxyphenylethyleneglycol + NAD+ <=> 3,4-Dihydroxymandelaldehyde + NADH + H+ (R04880, EC 1.1.1.1). Catalysed by S-(hydroxymethyl)glutathione dehydrogenase / alcohol dehydrogenase: BSL82_08620, BSL82_14130; alcohol dehydrogenase, propanol-preferring: BSL82_19220, BSL82_02825.
